Organism: Magnetospirillum gryphiswaldense MSR-1. Proteins placed by automatic annotation (unreviewed entries).

Sub-pathway: 7,8-diaminononanoate from 8-amino-7-oxononanoate (SAM route)
Step 1 of 1: adenosylmethionine--8-amino-7-oxononanoate transaminase (EC 2.6.1.62). Genes: bioA (MGMSRv2__0927, V6EYB2)
  (8S)-8-amino-7-oxononanoate + S-adenosyl-L-methionine = S-adenosyl-4-methylsulfanyl-2-oxobutanoate + (7R,8S)-7,8-diammoniononanoate [RHEA:16861]

Sub-pathway: biotin from 7,8-diaminononanoate
Step 1 of 2: dethiobiotin synthase (EC 6.3.3.3). Genes: bioD (MGMSRv2__0928, V6F0W8)
  (7R,8S)-7,8-diammoniononanoate + CO2 + ATP = (4R,5S)-dethiobiotin + ADP + phosphate + 3 H(+) [RHEA:15805]
Step 2 of 2: biotin synthase (EC 2.8.1.6). Genes: bioB (MGMSRv2__0933, V6F0X3)
  (4R,5S)-dethiobiotin + (sulfur carrier)-SH + 2 reduced [2Fe-2S]-[ferredoxin] + 2 S-adenosyl-L-methionine = (sulfur carrier)-H + biotin + 2 5'-deoxyadenosine + 2 L-methionine + 2 oxidized [2Fe-2S]-[ferredoxin] [RHEA:22060]

Pathway: biotin biosynthesis (cofactor biosynthesis) in Magnetospirillum gryphiswaldense MSR-1.
